One subsystem of AGORA2 Lachnospiraceae nov ERR1203972, a genome-scale metabolic model of Lachnospiraceae nov ERR1203972, version 2.01: 165 reactions and 21 genes (part 1 of 2).
Reactions are grouped by the subsystem they have in other AGORA2 strains.

1. 14-methyl-hexa-decanoyl-ACP[acyl-carrier-protein] transferase, EC 2.3.1.180
   14-methyl-hexa-decanoyl-ACP + CoA <-> acyl carrier protein + fa12coa,Anteiso-C17:0 CoA Anteisoheptadecanoyl-CoA  (cytoplasm)
   Genes: ERR1203972.contigs.RAST.CDS.385

2. 2-methylbutanoyl-CoA[acyl-carrier-protein] transferase, EC 2.3.1.180
   2-methylbutanoyl-CoA(4-) + acyl carrier protein <-> 2-methylbutanoyl-ACP,2-methylbutyryl-ACP + CoA  (cytoplasm)
   Genes: ERR1203972.contigs.RAST.CDS.385

3. 12-methyl-tetra-decanoyl-ACP[acyl-carrier-protein] transferase, EC 2.3.1.180
   12-methyl-tetra-decanoyl-ACP + CoA <-> acyl carrier protein + fa4coa,Anteiso-C15:0 CoA Anteisopentadecanoyl-CoA  (cytoplasm)
   Genes: ERR1203972.contigs.RAST.CDS.385

4. 2-methylpropionyl-CoA[acyl-carrier-protein] transferase, EC 2.3.1.180
   acyl carrier protein + isobutyryl-CoA(4-) <-> 2-methylpropionyl-ACP,isobutyryl-ACP + CoA  (cytoplasm)
   Genes: ERR1203972.contigs.RAST.CDS.385

5. 14-methyl-pentadecanoyl-ACP[acyl-carrier-protein] transferase, EC 2.3.1.180
   14-methyl-pentadecanoyl-ACP + CoA <-> acyl carrier protein + fa6coa,Iso-C16:0 CoA Isohexadecanoyl-CoA  (cytoplasm)
   Genes: ERR1203972.contigs.RAST.CDS.385

6. 15-methyl-hexa-decanoyl-ACP[acyl-carrier-protein] transferase, EC 2.3.1.180
   15-methyl-hexa-decanoyl-ACP + CoA <-> acyl carrier protein + fa11coa, Iso-C17:0 CoA Isoheptadecanoyl-CoA  (cytoplasm)
   Genes: ERR1203972.contigs.RAST.CDS.385

7. 13-methyl-tetra-decanoyl-ACP[acyl-carrier-protein] transferase, EC 2.3.1.180
   13-methyl-tetra-decanoyl-ACP + CoA <-> acyl carrier protein + fa3coa,Iso-C15:0 CoA Isopentadecanoyl-CoA  (cytoplasm)
   Genes: ERR1203972.contigs.RAST.CDS.385

8. 12-methyl-tridecanoyl-ACP[acyl-carrier-protein] transferase, EC 2.3.1.180
   12-methyl-tridecanoyl-ACP + CoA <-> acyl carrier protein + fa1coa,Iso-C14:0 CoA Isotetradecanoyl-CoA  (cytoplasm)
   Genes: ERR1203972.contigs.RAST.CDS.385

9. 3-methylbutanoyl-CoA[acyl-carrier-protein] transferase, EC 2.3.1.180
   acyl carrier protein + Isovaleryl-CoA <-> 3-methylbutanoyl-ACP,isovaleryl-ACP + CoA  (cytoplasm)
   Genes: ERR1203972.contigs.RAST.CDS.385

10. hexadecanoyl-ACP[acyl-carrier-protein] transferase, EC 2.3.1.180
   CoA + Palmitoyl-ACP (n-C16:0ACP) <-> acyl carrier protein + Palmitoyl-CoA (n-C16:0CoA)  (cytoplasm)
   Genes: ERR1203972.contigs.RAST.CDS.385

11. stearyl-ACP[acyl-carrier-protein] transferase, EC 2.3.1.180
   CoA + Octadecanoyl-ACP (n-C18:0ACP) <-> acyl carrier protein + Stearoyl-CoA (n-C18:0CoA)  (cytoplasm)
   Genes: ERR1203972.contigs.RAST.CDS.385

12. tetradecanoyl-ACP[acyl-carrier-protein] transferase, EC 2.3.1.180
   CoA + Myristoyl-ACP (n-C14:0ACP) <-> acyl carrier protein + Tetradecanoyl-CoA (n-C14:0CoA)  (cytoplasm)
   Genes: ERR1203972.contigs.RAST.CDS.385

13. myristoyl-1-acylglycerol-3-phosphate O-acyltransferase, EC 2.3.1.51
   1-tetradecanoyl-sn-glycerol 3-phosphate + Tetradecanoyl-CoA (n-C14:0CoA) -> CoA + 1,2-ditetradecanoyl-sn-glycerol 3-phosphate  (cytoplasm)
   Genes: ERR1203972.contigs.RAST.CDS.2335

14. CDP-diacylglycerol synthetase (n-C14:0), EC 2.7.7.41
   CTP + H+ + 1,2-ditetradecanoyl-sn-glycerol 3-phosphate -> CDP-1,2-ditetradecanoylglycerol + Diphosphate  (cytoplasm)
   Genes: ERR1203972.contigs.RAST.CDS.236

15. Phosphatidylglycerol synthase (n-C14:0), EC 2.7.8.5
   CDP-1,2-ditetradecanoylglycerol + Glycerol 3-phosphate -> CMP + H+ + Phosphatidylglycerophosphate (ditetradecanoyl, n-C14:0)  (cytoplasm)
   Genes: ERR1203972.contigs.RAST.CDS.156 or ERR1203972.contigs.RAST.CDS.2385 or ERR1203972.contigs.RAST.CDS.1785

16. phosphatidylglycerol phosphate phosphatase (n-C14:0), EC 3.1.3.27
   H2O + Phosphatidylglycerophosphate (ditetradecanoyl, n-C14:0) -> Phosphatidylglycerol (ditetradecanoyl, n-C14:0) + phosphate  (cytoplasm)
   Genes: ERR1203972.contigs.RAST.CDS.1386 or ERR1203972.contigs.RAST.CDS.431

17. myristoyl-cardiolipin synthase, EC 2.7.8.-
   2 Phosphatidylglycerol (ditetradecanoyl, n-C14:0) <-> cardiolipin (tetratetradecanoyl, n-C14:0) + Glycerol  (cytoplasm)
   Genes: ERR1203972.contigs.RAST.CDS.2378 or ERR1203972.contigs.RAST.CDS.1139 or ERR1203972.contigs.RAST.CDS.1715

18. palmitoyl-cardiolipin synthase, EC 2.7.8.-
   2 Phosphatidylglycerol (dihexadecanoyl, n-C16:0) <-> cardiolipin (tetrahexadecanoyl, n-C16:0) + Glycerol  (cytoplasm)
   Genes: ERR1203972.contigs.RAST.CDS.1715 or ERR1203972.contigs.RAST.CDS.1139 or ERR1203972.contigs.RAST.CDS.2378

19. stearoyl-cardiolipin synthase, EC 2.7.8.-
   2 Phosphatidylglycerol (dioctadecanoyl, n-C18:0) <-> cardiolipin (tetraoctadecanoyl, n-C18:0) + Glycerol  (cytoplasm)
   Genes: ERR1203972.contigs.RAST.CDS.2378 or ERR1203972.contigs.RAST.CDS.1139 or ERR1203972.contigs.RAST.CDS.1715

20. anteisopentadecanoyl-cardiolipin synthase, EC 2.7.8.-
   2 Phosphatidylglycerol (12-methyl-tetradecanoyl, anteiso-C15) <-> cardiolipin (12-methyl-tetradecanoyl, anteiso-C15) + Glycerol  (cytoplasm)
   Genes: ERR1203972.contigs.RAST.CDS.1139 or ERR1203972.contigs.RAST.CDS.2378 or ERR1203972.contigs.RAST.CDS.1715

21. anteisoheptadecanoyl-cardiolipin synthase, EC 2.7.8.-
   2 Phosphatidylglycerol (14-methyl-hexadecanoyl, anteiso-C17) <-> cardiolipin (14-methyl-hexadecanoyl, anteiso-C17) + Glycerol  (cytoplasm)
   Genes: ERR1203972.contigs.RAST.CDS.1715 or ERR1203972.contigs.RAST.CDS.2378 or ERR1203972.contigs.RAST.CDS.1139

22. isotetradecanoyl-cardiolipin synthase, EC 2.7.8.-
   2 Phosphatidylglycerol (12-methyltridecanoyl, iso-C14) <-> cardiolipin (12-methyl-tridecanoyl, iso-C14) + Glycerol  (cytoplasm)
   Genes: ERR1203972.contigs.RAST.CDS.2378 or ERR1203972.contigs.RAST.CDS.1139 or ERR1203972.contigs.RAST.CDS.1715

23. isopentadecanoyl-cardiolipin synthase, EC 2.7.8.-
   2 Phosphatidylglycerol (13-methyltetradecanoyl, iso-C15) <-> cardiolipin (13-methyl-tetradecanoyl, iso-C15) + Glycerol  (cytoplasm)
   Genes: ERR1203972.contigs.RAST.CDS.1139 or ERR1203972.contigs.RAST.CDS.2378 or ERR1203972.contigs.RAST.CDS.1715

24. isohexadecanoyl-cardiolipin synthase, EC 2.7.8.-
   2 Phosphatidylglycerol (14-methylpentadecanoyl, iso-C16) <-> cardiolipin (14-methyl-pentadecanoyl, iso-C16) + Glycerol  (cytoplasm)
   Genes: ERR1203972.contigs.RAST.CDS.1715 or ERR1203972.contigs.RAST.CDS.1139 or ERR1203972.contigs.RAST.CDS.2378

25. isoheptadecanoyl-cardiolipin synthase, EC 2.7.8.-
   2 Phosphatidylglycerol (15-methyl-hexadecanoyl, iso-C17) <-> cardiolipin (15-methyl-hexadecanoyl, iso-C17) + Glycerol  (cytoplasm)
   Genes: ERR1203972.contigs.RAST.CDS.2378 or ERR1203972.contigs.RAST.CDS.1139 or ERR1203972.contigs.RAST.CDS.1715

26. Glycerol dehydrogenase, EC 1.1.1.6
   Glycerol + NAD+ -> glycerone + H+ + NADH  (cytoplasm)
   Genes: ERR1203972.contigs.RAST.CDS.1403

27. Glycerol Kinase, EC 2.7.1.30
   ATP + Glycerol -> ADP + Glycerol 3-phosphate + H+  (cytoplasm)
   Genes: ERR1203972.contigs.RAST.CDS.1485

28. glycerol-3-phosphate acyltransferase (C12:0), EC 2.3.1.15
   Dodecanoyl-ACP (n-C12:0ACP) + Glycerol 3-phosphate -> 1-acyl-sn-glycerol 3-phosphate(2-) + acyl carrier protein  (cytoplasm)
   Genes: ERR1203972.contigs.RAST.CDS.1718 and ERR1203972.contigs.RAST.CDS.1743

29. 1-tetradecanoyl-sn-glycerol 3-phosphate O-acyltransferase (n-C12:0), EC 2.3.1.51
   1-acyl-sn-glycerol 3-phosphate(2-) + Dodecanoyl-ACP (n-C12:0ACP) -> acyl carrier protein + 1,2-didodecanoyl-sn-glycerol 3-phosphate  (cytoplasm)
   Genes: ERR1203972.contigs.RAST.CDS.2335

30. CDP-diacylglycerol synthetase (n-C12:0), EC 2.7.7.41
   CTP + H+ + 1,2-didodecanoyl-sn-glycerol 3-phosphate -> CDP-1,2-didodecanoylglycerol + Diphosphate  (cytoplasm)
   Genes: ERR1203972.contigs.RAST.CDS.236

31. Phosphatidylglycerol synthase (n-C12:0), EC 2.7.8.5
   CDP-1,2-didodecanoylglycerol + Glycerol 3-phosphate -> CMP + H+ + Phosphatidylglycerophosphate (didodecanoyl, n-C12:0)  (cytoplasm)
   Genes: ERR1203972.contigs.RAST.CDS.1785 or ERR1203972.contigs.RAST.CDS.156 or ERR1203972.contigs.RAST.CDS.2385

32. phosphatidylglycerol phosphate phosphatase (n-C14:0), EC 3.1.3.27
   H2O + Phosphatidylglycerophosphate (didodecanoyl, n-C12:0) -> Phosphatidylglycerol (didodecanoyl, n-C12:0) + phosphate  (cytoplasm)
   Genes: ERR1203972.contigs.RAST.CDS.431 or ERR1203972.contigs.RAST.CDS.1386

33. Phosphatidylserine syntase (n-C12:0), EC 2.7.8.8
   CDP-1,2-didodecanoylglycerol + L-serine -> CMP + H+ + phosphatidylserine (didodecanoyl, n-C12:0)  (cytoplasm)
   Genes: ERR1203972.contigs.RAST.CDS.308

34. Phosphatidylserine decarboxylase (n-C12:0), EC 4.1.1.65
   H+ + phosphatidylserine (didodecanoyl, n-C12:0) -> CO2 + phosphatidylethanolamine (didodecanoyl, n-C12:0)  (cytoplasm)
   Genes: ERR1203972.contigs.RAST.CDS.309

35. Lysophospholipase L1 (2-acylglycerophosphotidate, n-C12:0), EC 3.1.1.5
   1-acyl-sn-glycerol 3-phosphate(2-) + H2O -> laurate + Glycerol 3-phosphate + H+  (cytoplasm)
   Genes: ERR1203972.contigs.RAST.CDS.1050

36. glycerol-3-phosphate acyltransferase (C14:0), EC 2.3.1.15
   Glycerol 3-phosphate + Myristoyl-ACP (n-C14:0ACP) -> 1-tetradecanoyl-sn-glycerol 3-phosphate + acyl carrier protein  (cytoplasm)
   Genes: ERR1203972.contigs.RAST.CDS.1743 and ERR1203972.contigs.RAST.CDS.1718

37. 1-tetradecanoyl-sn-glycerol 3-phosphate O-acyltransferase (n-C14:0), EC 2.3.1.51
   1-tetradecanoyl-sn-glycerol 3-phosphate + Myristoyl-ACP (n-C14:0ACP) -> acyl carrier protein + 1,2-ditetradecanoyl-sn-glycerol 3-phosphate  (cytoplasm)
   Genes: ERR1203972.contigs.RAST.CDS.2335

38. Lysophospholipase L1 (2-acylglycerophosphotidate, n-C14:0), EC 3.1.1.5
   1-tetradecanoyl-sn-glycerol 3-phosphate + H2O -> Glycerol 3-phosphate + H+ + tetradecanoate (n-C14:0)  (cytoplasm)
   Genes: ERR1203972.contigs.RAST.CDS.1050

39. glycerol-3-phosphate acyltransferase (C14:1), EC 2.3.1.15
   Glycerol 3-phosphate + cis-tetradec-7-enoyl-[acyl-carrier protein] (n-C14:1) -> 1-tetradec-7-enoyl-sn-glycerol 3-phosphate + acyl carrier protein  (cytoplasm)
   Genes: ERR1203972.contigs.RAST.CDS.1743 and ERR1203972.contigs.RAST.CDS.1718

40. 1-tetradec-7-enoyl-sn-glycerol 3-phosphate O-acyltransferase (n-C14:1), EC 2.3.1.51
   1-tetradec-7-enoyl-sn-glycerol 3-phosphate + cis-tetradec-7-enoyl-[acyl-carrier protein] (n-C14:1) -> acyl carrier protein + 1,2-ditetradec-7-enoyl-sn-glycerol 3-phosphate  (cytoplasm)
   Genes: ERR1203972.contigs.RAST.CDS.2335

41. CDP-diacylglycerol synthetase (n-C14:1), EC 2.7.7.41
   CTP + H+ + 1,2-ditetradec-7-enoyl-sn-glycerol 3-phosphate -> CDP-1,2-ditetradec-7-enoylglycerol + Diphosphate  (cytoplasm)
   Genes: ERR1203972.contigs.RAST.CDS.236

42. Phosphatidylglycerol synthase (n-C14:1), EC 2.7.8.5
   CDP-1,2-ditetradec-7-enoylglycerol + Glycerol 3-phosphate -> CMP + H+ + Phosphatidylglycerophosphate (ditetradec-7-enoyl, n-C14:1)  (cytoplasm)
   Genes: ERR1203972.contigs.RAST.CDS.156 or ERR1203972.contigs.RAST.CDS.2385 or ERR1203972.contigs.RAST.CDS.1785

43. phosphatidylglycerol phosphate phosphatase (n-C14:1), EC 3.1.3.27
   H2O + Phosphatidylglycerophosphate (ditetradec-7-enoyl, n-C14:1) -> Phosphatidylglycerol (ditetradec-7-enoyl, n-C14:1) + phosphate  (cytoplasm)
   Genes: ERR1203972.contigs.RAST.CDS.1386 or ERR1203972.contigs.RAST.CDS.431

44. Phosphatidylserine syntase (n-C14:1), EC 2.7.8.8
   CDP-1,2-ditetradec-7-enoylglycerol + L-serine -> CMP + H+ + phosphatidylserine (ditetradec-7-enoyl, n-C14:1)  (cytoplasm)
   Genes: ERR1203972.contigs.RAST.CDS.308

45. Phosphatidylserine decarboxylase (n-C14:1), EC 4.1.1.65
   H+ + phosphatidylserine (ditetradec-7-enoyl, n-C14:1) -> CO2 + phosphatidylethanolamine (ditetradec-7-enoyl, n-C14:1)  (cytoplasm)
   Genes: ERR1203972.contigs.RAST.CDS.309

46. Lysophospholipase L1 (2-acylglycerophosphotidate, n-C14:1), EC 3.1.1.5
   1-tetradec-7-enoyl-sn-glycerol 3-phosphate + H2O -> Glycerol 3-phosphate + H+ + tetradecenoate (n-C14:1)  (cytoplasm)
   Genes: ERR1203972.contigs.RAST.CDS.1050

47. glycerol-3-phosphate acyltransferase (C16:0), EC 2.3.1.15
   Glycerol 3-phosphate + Palmitoyl-ACP (n-C16:0ACP) -> 1-hexadecanoyl-sn-glycerol 3-phosphate + acyl carrier protein  (cytoplasm)
   Genes: ERR1203972.contigs.RAST.CDS.1743 and ERR1203972.contigs.RAST.CDS.1718

48. palmitoyl-1-acylglycerol-3-phosphate O-acyltransferase, EC 2.3.1.51
   1-hexadecanoyl-sn-glycerol 3-phosphate + Palmitoyl-CoA (n-C16:0CoA) -> CoA + 1,2-dihexadecanoyl-sn-glycerol 3-phosphate  (cytoplasm)
   Genes: ERR1203972.contigs.RAST.CDS.2335

49. CDP-diacylglycerol synthetase (n-C16:0), EC 2.7.7.41
   CTP + H+ + 1,2-dihexadecanoyl-sn-glycerol 3-phosphate -> CDP-1,2-dihexadecanoylglycerol + Diphosphate  (cytoplasm)
   Genes: ERR1203972.contigs.RAST.CDS.236

50. Phosphatidylglycerol synthase (n-C16:0), EC 2.7.8.5
   CDP-1,2-dihexadecanoylglycerol + Glycerol 3-phosphate -> CMP + H+ + Phosphatidylglycerophosphate (dihexadecanoyl, n-C16:0)  (cytoplasm)
   Genes: ERR1203972.contigs.RAST.CDS.156 or ERR1203972.contigs.RAST.CDS.2385 or ERR1203972.contigs.RAST.CDS.1785

51. phosphatidylglycerol phosphate phosphatase (n-C16:0), EC 3.1.3.27
   H2O + Phosphatidylglycerophosphate (dihexadecanoyl, n-C16:0) -> Phosphatidylglycerol (dihexadecanoyl, n-C16:0) + phosphate  (cytoplasm)
   Genes: ERR1203972.contigs.RAST.CDS.431 or ERR1203972.contigs.RAST.CDS.1386

52. Phosphatidylserine syntase (n-C16:0), EC 2.7.8.8
   CDP-1,2-dihexadecanoylglycerol + L-serine -> CMP + H+ + phosphatidylserine (dihexadecanoyl, n-C16:0)  (cytoplasm)
   Genes: ERR1203972.contigs.RAST.CDS.308

53. Phosphatidylserine decarboxylase (n-C16:0), EC 4.1.1.65
   H+ + phosphatidylserine (dihexadecanoyl, n-C16:0) -> CO2 + phosphatidylethanolamine (dihexadecanoyl, n-C16:0)  (cytoplasm)
   Genes: ERR1203972.contigs.RAST.CDS.309

54. 1-hexadecanoyl-sn-glycerol 3-phosphate O-acyltransferase (n-C16:0), EC 2.3.1.51
   1-hexadecanoyl-sn-glycerol 3-phosphate + Palmitoyl-ACP (n-C16:0ACP) -> acyl carrier protein + 1,2-dihexadecanoyl-sn-glycerol 3-phosphate  (cytoplasm)
   Genes: ERR1203972.contigs.RAST.CDS.2335

55. Lysophospholipase L1 (2-acylglycerophosphotidate, n-C16:0), EC 3.1.1.5
   1-hexadecanoyl-sn-glycerol 3-phosphate + H2O -> Glycerol 3-phosphate + H+ + Hexadecanoate (n-C16:0)  (cytoplasm)
   Genes: ERR1203972.contigs.RAST.CDS.1050

56. glycerol-3-phosphate acyltransferase (C16:1), EC 2.3.1.15
   Glycerol 3-phosphate + cis-hexadec-9-enoyl-[acyl-carrier protein] (n-C16:1) -> 1-hexadec-9-enoyl-sn-glycerol 3-phosphate + acyl carrier protein  (cytoplasm)
   Genes: ERR1203972.contigs.RAST.CDS.1718 and ERR1203972.contigs.RAST.CDS.1743

57. 1-hexadec-7-enoyl-sn-glycerol 3-phosphate O-acyltransferase (n-C16:1), EC 2.3.1.51
   1-hexadec-9-enoyl-sn-glycerol 3-phosphate + cis-hexadec-9-enoyl-[acyl-carrier protein] (n-C16:1) -> acyl carrier protein + 1,2-dihexadec-9-enoyl-sn-glycerol 3-phosphate  (cytoplasm)
   Genes: ERR1203972.contigs.RAST.CDS.2335

58. CDP-diacylglycerol synthetase (n-C16:1), EC 2.7.7.41
   CTP + H+ + 1,2-dihexadec-9-enoyl-sn-glycerol 3-phosphate -> CDP-1,2-dihexadec-9-enoylglycerol + Diphosphate  (cytoplasm)
   Genes: ERR1203972.contigs.RAST.CDS.236

59. Phosphatidylglycerol synthase (n-C16:1), EC 2.7.8.5
   CDP-1,2-dihexadec-9-enoylglycerol + Glycerol 3-phosphate -> CMP + H+ + Phosphatidylglycerophosphate (dihexadec-9-enoyl, n-C16:1)  (cytoplasm)
   Genes: ERR1203972.contigs.RAST.CDS.1785 or ERR1203972.contigs.RAST.CDS.156 or ERR1203972.contigs.RAST.CDS.2385

60. phosphatidylglycerol phosphate phosphatase (n-C16:1), EC 3.1.3.27
   H2O + Phosphatidylglycerophosphate (dihexadec-9-enoyl, n-C16:1) -> Phosphatidylglycerol (dihexadec-9-enoyl, n-C16:1) + phosphate  (cytoplasm)
   Genes: ERR1203972.contigs.RAST.CDS.1386 or ERR1203972.contigs.RAST.CDS.431

61. Phosphatidylserine syntase (n-C16:1), EC 2.7.8.8
   CDP-1,2-dihexadec-9-enoylglycerol + L-serine -> CMP + H+ + phosphatidylserine (dihexadec-9-enoyl, n-C16:1)  (cytoplasm)
   Genes: ERR1203972.contigs.RAST.CDS.308

62. Phosphatidylserine decarboxylase (n-C16:1), EC 4.1.1.65
   H+ + phosphatidylserine (dihexadec-9-enoyl, n-C16:1) -> CO2 + phosphatidylethanolamine (dihexadec-9enoyl, n-C16:1)  (cytoplasm)
   Genes: ERR1203972.contigs.RAST.CDS.309

63. Lysophospholipase L1 (2-acylglycerophosphotidate, n-C16:1), EC 3.1.1.5
   1-hexadec-9-enoyl-sn-glycerol 3-phosphate + H2O -> Glycerol 3-phosphate + H+ + Hexadecenoate (n-C16:1)  (cytoplasm)
   Genes: ERR1203972.contigs.RAST.CDS.1050

64. glycerol-3-phosphate acyltransferase (C18:0), EC 2.3.1.15
   Glycerol 3-phosphate + Octadecanoyl-ACP (n-C18:0ACP) -> 1-octadecanoyl-sn-glycerol 3-phosphate + acyl carrier protein  (cytoplasm)
   Genes: ERR1203972.contigs.RAST.CDS.1743 and ERR1203972.contigs.RAST.CDS.1718

65. stearoyl-1-acylglycerol-3-phosphate O-acyltransferase, EC 2.3.1.51
   1-octadecanoyl-sn-glycerol 3-phosphate + Stearoyl-CoA (n-C18:0CoA) -> CoA + 1,2-dioctadecanoyl-sn-glycerol 3-phosphate  (cytoplasm)
   Genes: ERR1203972.contigs.RAST.CDS.2335

66. CDP-diacylglycerol synthetase (n-C18:0), EC 2.7.7.41
   CTP + H+ + 1,2-dioctadecanoyl-sn-glycerol 3-phosphate -> CDP-1,2-dioctadecanoylglycerol + Diphosphate  (cytoplasm)
   Genes: ERR1203972.contigs.RAST.CDS.236

67. Phosphatidylglycerol synthase (n-C18:0), EC 2.7.8.5
   CDP-1,2-dioctadecanoylglycerol + Glycerol 3-phosphate -> CMP + H+ + Phosphatidylglycerophosphate (dioctadecanoyl, n-C18:0)  (cytoplasm)
   Genes: ERR1203972.contigs.RAST.CDS.1785 or ERR1203972.contigs.RAST.CDS.2385 or ERR1203972.contigs.RAST.CDS.156

68. phosphatidylglycerol phosphate phosphatase (n-C18:0), EC 3.1.3.27
   H2O + Phosphatidylglycerophosphate (dioctadecanoyl, n-C18:0) -> Phosphatidylglycerol (dioctadecanoyl, n-C18:0) + phosphate  (cytoplasm)
   Genes: ERR1203972.contigs.RAST.CDS.1386 or ERR1203972.contigs.RAST.CDS.431

69. Phosphatidylserine syntase (n-C18:0), EC 2.7.8.8
   CDP-1,2-dioctadecanoylglycerol + L-serine -> CMP + H+ + phosphatidylserine (dioctadecanoyl, n-C18:0)  (cytoplasm)
   Genes: ERR1203972.contigs.RAST.CDS.308

70. Phosphatidylserine decarboxylase (n-C18:0), EC 4.1.1.65
   H+ + phosphatidylserine (dioctadecanoyl, n-C18:0) -> CO2 + phosphatidylethanolamine (dioctadecanoyl, n-C18:0)  (cytoplasm)
   Genes: ERR1203972.contigs.RAST.CDS.309

71. 1-octadecanoyl-sn-glycerol 3-phosphate O-acyltransferase (n-C18:0), EC 2.3.1.51
   1-octadecanoyl-sn-glycerol 3-phosphate + Octadecanoyl-ACP (n-C18:0ACP) -> acyl carrier protein + 1,2-dioctadecanoyl-sn-glycerol 3-phosphate  (cytoplasm)
   Genes: ERR1203972.contigs.RAST.CDS.2335

72. Lysophospholipase L1 (2-acylglycerophosphotidate, n-C18:0), EC 3.1.1.5
   1-octadecanoyl-sn-glycerol 3-phosphate + H2O -> Glycerol 3-phosphate + H+ + octadecanoate (n-C18:0)  (cytoplasm)
   Genes: ERR1203972.contigs.RAST.CDS.1050

73. glycerol-3-phosphate acyltransferase (C18:1), EC 2.3.1.15
   Glycerol 3-phosphate + cis-octadec-11-enoyl-[acyl-carrier protein] (n-C18:1) -> 1-octadec-11-enoyl-sn-glycerol 3-phosphate + acyl carrier protein  (cytoplasm)
   Genes: ERR1203972.contigs.RAST.CDS.1743 and ERR1203972.contigs.RAST.CDS.1718

74. 1-octadec-7-enoyl-sn-glycerol 3-phosphate O-acyltransferase (n-C18:1), EC 2.3.1.51
   1-octadec-11-enoyl-sn-glycerol 3-phosphate + cis-octadec-11-enoyl-[acyl-carrier protein] (n-C18:1) -> acyl carrier protein + 1,2-dioctadec-11-enoyl-sn-glycerol 3-phosphate  (cytoplasm)
   Genes: ERR1203972.contigs.RAST.CDS.2335

75. CDP-diacylglycerol synthetase (n-C18:1), EC 2.7.7.41
   CTP + H+ + 1,2-dioctadec-11-enoyl-sn-glycerol 3-phosphate -> CDP-1,2-dioctadec-11-enoylglycerol + Diphosphate  (cytoplasm)
   Genes: ERR1203972.contigs.RAST.CDS.236

76. Phosphatidylglycerol synthase (n-C18:1), EC 2.7.8.5
   CDP-1,2-dioctadec-11-enoylglycerol + Glycerol 3-phosphate -> CMP + H+ + Phosphatidylglycerophosphate (dioctadec-11-enoyl, n-C18:1)  (cytoplasm)
   Genes: ERR1203972.contigs.RAST.CDS.1785 or ERR1203972.contigs.RAST.CDS.156 or ERR1203972.contigs.RAST.CDS.2385

77. phosphatidylglycerol phosphate phosphatase (n-C18:1), EC 3.1.3.27
   H2O + Phosphatidylglycerophosphate (dioctadec-11-enoyl, n-C18:1) -> Phosphatidylglycerol (dioctadec-11-enoyl, n-C18:1) + phosphate  (cytoplasm)
   Genes: ERR1203972.contigs.RAST.CDS.1386 or ERR1203972.contigs.RAST.CDS.431

78. Phosphatidylserine syntase (n-C18:1), EC 2.7.8.8
   CDP-1,2-dioctadec-11-enoylglycerol + L-serine -> CMP + H+ + phosphatidylserine (dioctadec-11-enoyl, n-C18:1)  (cytoplasm)
   Genes: ERR1203972.contigs.RAST.CDS.308

79. Phosphatidylserine decarboxylase (n-C18:1), EC 4.1.1.65
   H+ + phosphatidylserine (dioctadec-11-enoyl, n-C18:1) -> CO2 + phosphatidylethanolamine (dioctadec-11-enoyl, n-C18:1)  (cytoplasm)
   Genes: ERR1203972.contigs.RAST.CDS.309

80. Lysophospholipase L1 (2-acylglycerophosphotidate, n-C18:1), EC 3.1.1.5
   1-octadec-11-enoyl-sn-glycerol 3-phosphate + H2O -> Glycerol 3-phosphate + H+ + octadecenoate (n-C18:1)  (cytoplasm)
   Genes: ERR1203972.contigs.RAST.CDS.1050

81. anteisopentadecanoyl-glycerol-3-phosphate O-acyltransferase, EC 2.3.1.15
   fa4coa,Anteiso-C15:0 CoA Anteisopentadecanoyl-CoA + Glycerol 3-phosphate + H+ -> 1-anteisopentadecanoyl-sn-glycerol 3-phosphate (12-methyl-tetradecanoyl, anteiso-C15) + CoA  (cytoplasm)
   Genes: ERR1203972.contigs.RAST.CDS.1718 and ERR1203972.contigs.RAST.CDS.1743

82. anteisopentadecanoyl-1-acylglycerol-3-phosphate O-acyltransferase, EC 2.3.1.51
   1-anteisopentadecanoyl-sn-glycerol 3-phosphate (12-methyl-tetradecanoyl, anteiso-C15) + fa4coa,Anteiso-C15:0 CoA Anteisopentadecanoyl-CoA -> CoA + H+ + 1,2-dianteisopentadecanoyl-sn-glycerol 3-phosphate (12-methyl-tetradecanoyl, anteiso-C15)  (cytoplasm)
   Genes: ERR1203972.contigs.RAST.CDS.2335

83. anteisopentadecanoyl-phosphatidate cytidylyltransferase, EC 2.7.7.41
   CTP + H+ + 1,2-dianteisopentadecanoyl-sn-glycerol 3-phosphate (12-methyl-tetradecanoyl, anteiso-C15) -> CDP-1,2-dianteisopentadecanoylglycerol (12-methyl-tetradecanoyl, anteiso-C15) + Diphosphate  (cytoplasm)
   Genes: ERR1203972.contigs.RAST.CDS.236

84. anteisopentadecanoyl-CDPdiacylglycerolsn-glycerol-3-phosphate 3-phosphatidyltransferase, EC 2.7.8.5
   CDP-1,2-dianteisopentadecanoylglycerol (12-methyl-tetradecanoyl, anteiso-C15) + Glycerol 3-phosphate -> CMP + H+ + Phosphatidylglycerophosphate (12-methyl-tetradecanoyl, anteiso-C15)  (cytoplasm)
   Genes: ERR1203972.contigs.RAST.CDS.156 or ERR1203972.contigs.RAST.CDS.2385 or ERR1203972.contigs.RAST.CDS.1785

85. anteisopentadecanoyl-Phosphatidylglycerophosphate phosphohydrolase, EC 3.1.3.27
   H2O + Phosphatidylglycerophosphate (12-methyl-tetradecanoyl, anteiso-C15) -> Phosphatidylglycerol (12-methyl-tetradecanoyl, anteiso-C15) + phosphate  (cytoplasm)
   Genes: ERR1203972.contigs.RAST.CDS.1386 or ERR1203972.contigs.RAST.CDS.431

Subsystem: Glycerophospholipid metabolism